A KEGG organism pathway
Organism: Arsenophonus endosymbiont of Aphis craccivora (Prokaryotes > Bacteria > Enterobacteria > Arsenophonus)
Projected from a reference pathway through KEGG orthologs, so not all of it need apply to this organism.

Genes:
  tolC (E3U36_08445): outer membrane channel protein TolC [K12340]
  secD (E3U36_02130): protein translocase subunit SecD [K03072]
  secF (E3U36_02135): protein translocase subunit SecF [K03074]
  secE (E3U36_01990): preprotein translocase subunit SecE [K03073]
  secG (E3U36_05075): preprotein translocase subunit SecG [K03075]
  secY (E3U36_02390): preprotein translocase subunit SecY [K03076]
  yajC (E3U36_02125): preprotein translocase subunit YajC [K03210]
  yidC (E3U36_03865): membrane protein insertase YidC [K03217]
  secA (E3U36_00470): preprotein translocase subunit SecA [K03070; EC 7.4.2.8]
  E3U36_00465: SecA regulator SecM [K13301]
  ftsY (E3U36_09480): signal recognition particle-docking protein FtsY [K03110]
  secB (E3U36_04460): protein-export chaperone SecB [K03071]
  E3U36_00580: signal recognition particle protein [K03106; EC 3.6.5.4]
  tatA (E3U36_07860): twin-arginine translocase TatA/TatE family subunit [K03116]
  tatB (E3U36_07855): Sec-independent protein translocase subunit TatB [K03117]
  tatC (E3U36_07850): Sec-independent protein translocase subunit TatC [K03118]

This pathway is Bacterial secretion system - Arsenophonus endosymbiont of Aphis craccivora.
KEGG pathway aed03070
Class: Environmental Information Processing > Membrane transport
